Organism: Beta vulgaris
Source: MapMan bin assignment (PLAZA 5.0)

Genes assigned to this bin (2):
- EL10Ac4g07836
- EL10Ac1g00955

MapMan bin: RNA processing > organelle machinery > pre-mRNA splicing > mitochondrial RNA splicing > group-II intron splicing > splicing factor (mCSF)
Identifier: 16.11.4.2.1.8
Parent bin: RNA processing > organelle machinery > pre-mRNA splicing > mitochondrial RNA splicing > group-II intron splicing
